ADP-L-glycero-beta-D-manno-heptose biosynthesis in Afipia felis

Class: Nucleotide-sugar biosynthesis. Proteins placed by automatic annotation (unreviewed entries).

Sub-pathway: ADP-L-glycero-beta-D-manno-heptose from D-glycero-beta-D-manno-heptose 7-phosphate
Step 4 of 4: ADP-glyceromanno-heptose 6-epimerase (EC 5.1.3.20). Genes: hldD (BN961_00744, A0A090MIL8)
  ADP-D-glycero-beta-D-manno-heptose = ADP-L-glycero-beta-D-manno-heptose [RHEA:17577]
